Fatty acid beta-oxidation in Pedobacter lusitanus

Class: Lipid metabolism. Proteins placed by automatic annotation (unreviewed entries).

Member: 3-hydroxyacyl-CoA dehydrogenase (EC 1.1.1.35). Genes: TH53_13735 (A0A0D0GH39)
  a (3S)-3-hydroxyacyl-CoA + NAD(+) = a 3-oxoacyl-CoA + NADH + H(+) [RHEA:22432]
